One subsystem of EMBL GEMs Desulfobulbus elongatus DSM 2908, a genome-scale metabolic model of Desulfobulbus elongatus DSM 2908: 3 reactions and 2 genes.
The model file names no subsystems; reactions are grouped by the subsystem or pathway that their identifiers have in BiGG, VMH, KEGG or MetaCyc, so a group may be only a fragment of its pathway.

1. Dihydropyrimidinase (5,6-dihydrouracil), EC 3.5.2.2
   5,6-dihydrouracil + H2O => H+ + N-Carbamoyl-beta-alanine  (cytosol)
   Genes: WP_028317011.1

2. B-ureidopropionase, EC 3.5.1.6
   2 H+ + H2O + N-Carbamoyl-beta-alanine => Beta-Alanine + CO2 + Ammonium  (cytosol)

3. Dihydrouracil dehydrogenase (NADP), EC 1.3.1.2
   5,6-dihydrouracil + NADP+ <=> H+ + NADPH + Uracil  (cytosol)
   Genes: WP_084312715.1

Genes: WP_028317011.1, WP_084312715.1

Subsystem: Pyrimidine catabolism